Type II secretion/Type IV pili in Roseibium aggregatum RMAR6-6

Genome GCF_001999245.1 (Alphaproteobacteria); 2 of 27 orthologous groups present.

- GspO, Type II secretion system/type IV prepilin peptidase GspO/PulO/PilD (COG2165): B0E33_RS11350 (WP_077291281.1, 358 aa)
- PilF, Type IV pilus assembly pilotin PilF, contains TPR repeats (COG3063): B0E33_RS21225 (WP_077292355.1, 188 aa)
Not found in this genome: EpsS (COG6003), FimT (COG4970), GspC (COG3031), GspD (COG1450), GspE (COG2804), GspF (COG1459), GspL (COG4972), GspM (COG3166), GspN (COG6001), GspO (COG1989), GspS (COG6002), ComE (COG4796), PulJ (COG4795), PilO (COG3167), FimV (COG3170), PilA (COG4969), PilE (COG4968), PilJ (COG6004), PilT (COG2805), PilV (COG4967), PilW (COG4966), PilX (COG4726), PilY1 (COG3419), PilX2 (COG6006), PilY2 (COG6005)
